Tetrahydrofolylpolyglutamate biosynthesis in Lachnellula subtilissima

Class: Cofactor biosynthesis. Proteins placed by automatic annotation (unreviewed entries).

Member: tetrahydrofolate synthase (EC 6.3.2.17). Genes: met-6 (LSUB1_G001193, A0A8H8RW08), MET7 (LSUB1_G003013, A0A8H8UED9)
  (6S)-5,6,7,8-tetrahydrofolyl-(gamma-L-Glu)(n) + L-glutamate + ATP = (6S)-5,6,7,8-tetrahydrofolyl-(gamma-L-Glu)(n+1) + ADP + phosphate + H(+) [RHEA:10580]
Member: dihydrofolate synthase (EC 6.3.2.12). Genes: fol3 (LSUB1_G001414, A0A8H8RYS7)
  7,8-dihydropteroate + L-glutamate + ATP = 7,8-dihydrofolate + ADP + phosphate + H(+) [RHEA:23584]
